MMP2
Organism: Macaca mulatta

Ligands in cell-cell communication lists:
1. TIMP2: listed by ConnectomeDB2025; inferred from the human pair; PMID 12755684, 14631378
2. TIMP3 (Metalloproteinase inhibitor 3): listed by ConnectomeDB2025; inferred from the human pair; PMID 10196161